Flp/Tad pili in Oceanidesulfovibrio marinus CS1

Genome GCF_013085545.1 (Thermodesulfobacteriota); 1 of 12 orthologous groups present.

- TadD, Flp/Tad pilus assembly pilotin TadD, contains TPR repeats (COG5010): E8L03_RS02435 (WP_171266469.1, 571 aa), E8L03_RS04875 (WP_171266714.1, 569 aa), E8L03_RS05505 (WP_171266783.1, 605 aa), E8L03_RS07745 (WP_171267007.1, 575 aa), E8L03_RS13805 (WP_144234285.1, 375 aa), E8L03_RS18410 (WP_171268132.1, 707 aa), E8L03_RS20640 (WP_171268378.1, 327 aa)
Not found in this genome: CpaA (COG4960), CpaB (COG3745), CpaC (COG4964), CpaE (COG4963), CpaF (COG4962), Flp (COG3847), RcpB (COG6008), TadB (COG4965), TadC (COG2064), TadE (COG4961), TadF (COG6007)
